Minicystis-rosea (paromita98/RECONSTRUCTION-OF-GENOME-SCALE-METABOLIC-MODEL): partial TCA cycle (obligate autotrophs)
Organism: Minicystis rosea
27 reactions and 7 genes.

1. phosphate:oxaloacetate carboxy-lyase (adding phosphate;phosphoenolpyruvate-forming), EC 4.1.1.31
   CO2 + H2O + Phosphoenolpyruvate → H+ + Phosphate + Oxaloacetate  (cytosol)
   Genes: NZ_CP016211_1_6325109_6322344
   KEGG R00345; MetaNetX MNXR103096

2. acetyl-CoA:oxaloacetate C-acetyltransferase (thioester-hydrolysing), EC 2.3.3.3, 2.3.3.16, 2.3.3.1, 4.1.3.7
   H2O + Acetyl-CoA + Oxaloacetate → H+ + CoA + Citrate  (cytosol)
   KEGG R00351; MetaNetX MNXR96920

3. citrate hydroxymutase, EC 4.2.1.3, 4.2.1.4
   Citrate ⇌ Isocitrate  (cytosol)
   KEGG R01324; MetaNetX MNXR95384

4. Isocitrate:NADP+ oxidoreductase (decarboxylating), EC 1.1.1.42
   NADP + Isocitrate → CO2 + 2-Oxoglutarate + NADPH  (cytosol)
   Genes: NZ_CP016211_1_8034820_8033525
   KEGG R00267; MetaNetX MNXR100781

5. Isocitrate:NADP+ oxidoreductase (decarboxylating), EC 1.1.1.42
   NADP + Isocitrate ⇌ H+ + NADPH + Oxalosuccinate  (cytosol)
   Genes: NZ_CP016211_1_8034820_8033525
   KEGG R01899; MetaNetX MNXR105340

6. oxalosuccinate carboxy-lyase (2-oxoglutarate-forming), EC 1.1.1.42
   H+ + Oxalosuccinate → CO2 + 2-Oxoglutarate  (cytosol)
   Genes: NZ_CP016211_1_8034820_8033525
   KEGG R00268; MetaNetX MNXR105305

7. Isocitrate:NADP+ oxidoreductase, EC 1.1.1.42
   NADP + D-threo-Isocitric acid ⇌ H+ + NADPH + Oxalosuccinate  (cytosol)
   Genes: NZ_CP016211_1_8034820_8033525

8. Isocitrate:NADP+ oxidoreductase, EC 1.1.1.42
   NADP + D-erythro-Isocitric acid ⇌ H+ + NADPH + Oxalosuccinate  (cytosol)
   Genes: NZ_CP016211_1_8034820_8033525

9. isocitrate hydro-lyase (cis-aconitate-forming), EC 4.2.1.3, 4.2.1.4
   Isocitrate ⇌ H2O + cis-Aconitate  (cytosol)
   KEGG R01900; MetaNetX MNXR95387

10. citrate hydro-lyase (cis-aconitate-forming), EC 4.2.1.3, 4.2.1.4
   Citrate ⇌ H2O + cis-Aconitate  (cytosol)
   KEGG R01325; MetaNetX MNXR95386

11. isocitrate hydro-lyase (cis-aconitate-forming), EC 4.2.1.3, 4.2.1.4
   D-threo-Isocitric acid ⇌ H2O + cis-Aconitate  (cytosol)

12. isocitrate hydro-lyase (cis-aconitate-forming), EC 4.2.1.3, 4.2.1.4
   D-erythro-Isocitric acid ⇌ H2O + cis-Aconitate  (cytosol)

13. citrate hydroxymutase, EC 4.2.1.3, 4.2.1.4
   Citrate ⇌ D-threo-Isocitric acid  (cytosol)

14. Isocitrate:NADP+ oxidoreductase (decarboxylating), EC 1.1.1.42
   NADP + D-threo-Isocitric acid → CO2 + 2-Oxoglutarate + NADPH  (cytosol)
   Genes: NZ_CP016211_1_8034820_8033525

15. citrate hydroxymutase, EC 4.2.1.3, 4.2.1.4
   Citrate ⇌ D-erythro-Isocitric acid  (cytosol)

16. Isocitrate:NADP+ oxidoreductase (decarboxylating), EC 1.1.1.42
   NADP + D-erythro-Isocitric acid → CO2 + 2-Oxoglutarate + NADPH  (cytosol)
   Genes: NZ_CP016211_1_8034820_8033525

17. (S)-Malate:oxygen oxidoreductase, EC 1.1.5.4, 1.1.3.3
   O2 + L-Malate → H2O2 + Oxaloacetate  (cytosol)
   KEGG R00360; MetaNetX MNXR101715

18. (S)-malate hydro-lyase (fumarate-forming), EC 4.2.1.2
   L-Malate ⇌ H2O + Fumarate  (cytosol)
   Genes: NZ_CP016211_1_11113102_11111726 or NZ_CP016211_1_14365891_14364290 or NZ_CP016211_1_1559109_1557739
   KEGG R01082; MetaNetX MNXR99705

19. fumarate reductase, EC 1.3.5.1
   Fumarate + Menaquinol 8 → Succinate + Menaquinone 8  (cytosol)
   Genes: NZ_CP016211_1_10595290_10594667 or NZ_CP016211_1_7375714_7374044

20. fumarate reductase complex (i.e. FRD, involved in anaerobic respiration, repressed in aerobic respiration), EC 1.3.5.1
   Succinate + Ubiquinone-8 → Fumarate + Ubiquinol-8  (cytosol)
   Genes: NZ_CP016211_1_10595290_10594667 or NZ_CP016211_1_7375714_7374044

21. fumarate reductase, EC 1.3.5.1
   Fumarate + 2-Demethylmenaquinol 8 → Succinate + 2-Demethylmenaquinone 8  (cytosol)
   Genes: NZ_CP016211_1_10595290_10594667 or NZ_CP016211_1_7375714_7374044

22. Succinic dehydrogenase, EC 1.3.5.1
   Succinate + Ubiquinone-6 → Fumarate + Ubiquinol-6  (cytosol)
   Genes: NZ_CP016211_1_10595290_10594667 or NZ_CP016211_1_7375714_7374044

23. succinate dehydrogenase (menaquinol 7:0 proton), EC 1.3.5.1
   Fumarate [cytosol] + mql7 [extracellular space] ⇌ Succinate [cytosol] + Menaquinone 7 [extracellular space]
   Genes: NZ_CP016211_1_10595290_10594667 or NZ_CP016211_1_7375714_7374044

24. succinate dehydrogenase (methylmenaquinol 7: 0proton), EC 1.3.5.1
   Fumarate [cytosol] + methymenaquinol 7 [extracellular space] → Succinate [cytosol] + methylmenaquinone 7 [extracellular space]
   Genes: NZ_CP016211_1_10595290_10594667 or NZ_CP016211_1_7375714_7374044

25. Malate dehydrogenase (menaquinone 8 as acceptor), EC 1.1.5.4, 1.1.3.3
   L-Malate + Menaquinone 8 → Oxaloacetate + Menaquinol 8  (cytosol)

26. FAD-dependent malate dehydrogenase, EC 1.1.5.4, 1.1.3.3
   L-Malate + Ubiquinone-8 → Oxaloacetate + Ubiquinol-8  (cytosol)

27. MDH4, EC 1.1.5.4, 1.1.3.3
   L-Malate + Menaquinone6 → Oxaloacetate + Menaquinol6  (cytosol)